MapMan bin: External stimuli response > symbiont > lipid biosynthesis > palmitoyl-ACP thioesterase (FatM)
Species: Miscanthus sinensis
Database: MapMan bin assignment (PLAZA 5.0)
Identifier: 26.10.3.1
Parent bin: External stimuli response > symbiont > lipid biosynthesis

Genes assigned to this bin (2):
- Misin12G268000
- Misin11G255700
